Dafachronic acid biosynthesis in Anas platyrhynchos

Class: Steroid hormone biosynthesis. Proteins placed by automatic annotation (unreviewed entries).

Member: cholesterol 7-desaturase (EC 1.14.19.21). Genes: Anapl_03052 (R0LWS3)
  cholesterol + NADPH + O2 + H(+) = 7-dehydrocholesterol + NADP(+) + 2 H2O [RHEA:45024]
  cholesterol + NADH + O2 + H(+) = 7-dehydrocholesterol + NAD(+) + 2 H2O [RHEA:51644]
